Glycerophospholipid metabolism in Emcibacter nanhaiensis

Class: Membrane lipid metabolism. Proteins placed by automatic annotation (unreviewed entries).

Member: glycerol-3-phosphate dehydrogenase [NAD(P)(+)] (EC 1.1.1.94); glycerol-3-phosphate dehydrogenase (NAD(+)) (EC 1.1.1.8). Genes: gpsA (FIV46_04455, A0A501PMG2)
  sn-glycerol 3-phosphate + NAD(+) = dihydroxyacetone phosphate + NADH + H(+) [RHEA:11092]
  sn-glycerol 3-phosphate + NADP(+) = dihydroxyacetone phosphate + NADPH + H(+) [RHEA:11096]
